Sulfite reduction in Sulfurospirillum deleyianum DSM 6946

Class: Sulfur metabolism. Proteins placed by automatic annotation (unreviewed entries).

Other members. Genes: Sdel_0703 (D1B0W8)
